MapMan bin: RNA processing > pre-mRNA splicing > U2-type-intron-specific major spliceosome > U2 small nuclear ribonucleoprotein particle (snRNP) > pre-mRNA splicing factor (PHF5)
Species: Erigeron canadensis
Database: MapMan bin assignment (PLAZA 5.0)
Identifier: 16.2.1.2.5
Parent bin: RNA processing > pre-mRNA splicing > U2-type-intron-specific major spliceosome > U2 small nuclear ribonucleoprotein particle (snRNP)

Genes assigned to this bin (1):
- ECA248G1127
